Coenzyme metabolism > FMN/FAD biosynthesis > monofunctional GTP cyclohydrolase II (RibA)
Lotus japonicus, MapMan bin assignment (MapMan store resource 543)

Identifier: 7.10.2
Parent bin: Coenzyme metabolism > FMN/FAD biosynthesis

Genes assigned to this bin (1):
- lotjagi3g1v0279800
